Pathway: Fatty acid biosynthesis - Microbulbifer celer
KEGG pathway mcel00061
Organism: Microbulbifer celer (Prokaryotes > Bacteria > other Gammaproteobacteria > Microbulbifer)
Derived from the reference map by orthology, which does not show that the pathway is active here.
Class: Metabolism > Lipid metabolism

Fatty acid biosynthesis, elongation (module M00083, complete in this genome)
1. Acetyl-[acyl-carrier protein] + Malonyl-[acyl-carrier protein] => Acetoacetyl-[acp]. Acetyl-[acyl-carrier protein] + Malonyl-[acyl-carrier protein] <=> Acetoacetyl-[acp] + CO2 + Acyl-carrier protein (R04355, EC 2.3.1.179, 2.3.1.41). Catalysed by 3-oxoacyl-[acyl-carrier-protein] synthase I: fabB (LPW13_11815); 3-oxoacyl-[acyl-carrier-protein] synthase II: fabF (LPW13_06830).
2. Acetoacetyl-[acp] <=> (3R)-3-Hydroxybutanoyl-[acyl-carrier protein]. (3R)-3-Hydroxybutanoyl-[acyl-carrier protein] + NADP+ <=> Acetoacetyl-[acp] + NADPH + H+ (R04533, EC 1.1.1.100). Catalysed by 3-oxoacyl-[acyl-carrier protein] reductase: LPW13_03950, fabG (LPW13_06820).
3. (3R)-3-Hydroxybutanoyl-[acyl-carrier protein] <=> But-2-enoyl-[acyl-carrier protein]. (3R)-3-Hydroxybutanoyl-[acyl-carrier protein] <=> But-2-enoyl-[acyl-carrier protein] + H2O (R04428, EC 4.2.1.59). Catalysed by 3-hydroxyacyl-[acyl-carrier protein] dehydratase / trans-2-decenoyl-[acyl-carrier protein] isomerase: fabA (LPW13_11810); 3-hydroxyacyl-[acyl-carrier-protein] dehydratase: fabZ (LPW13_04990).
4. But-2-enoyl-[acyl-carrier protein] <=> Butyryl-[acp]. Butyryl-[acp] + NAD+ <=> But-2-enoyl-[acyl-carrier protein] + NADH + H+ (R04429, EC 1.3.1.9). Catalysed by enoyl-[acyl-carrier protein] reductase / trans-2-enoyl-CoA reductase (NAD+): LPW13_10865.
5. Butyryl-[acp] + Malonyl-[acyl-carrier protein] => 3-Oxohexanoyl-[acp]. Butyryl-[acp] + Malonyl-[acyl-carrier protein] <=> 3-Oxohexanoyl-[acp] + CO2 + Acyl-carrier protein (R04952, EC 2.3.1.179, 2.3.1.41). Catalysed by 3-oxoacyl-[acyl-carrier-protein] synthase I: fabB; 3-oxoacyl-[acyl-carrier-protein] synthase II: fabF.
6. 3-Oxohexanoyl-[acp] <=> (3R)-3-Hydroxyhexanoyl-[acyl-carrier protein]. (3R)-3-Hydroxyhexanoyl-[acyl-carrier protein] + NADP+ <=> 3-Oxohexanoyl-[acp] + NADPH + H+ (R04953, EC 1.1.1.100). Catalysed by 3-oxoacyl-[acyl-carrier protein] reductase: LPW13_03950, fabG.
7. (3R)-3-Hydroxyhexanoyl-[acyl-carrier protein] <=> trans-Hex-2-enoyl-[acp]. (3R)-3-Hydroxyhexanoyl-[acyl-carrier protein] <=> trans-Hex-2-enoyl-[acp] + H2O (R04954, EC 4.2.1.59). Catalysed by 3-hydroxyacyl-[acyl-carrier protein] dehydratase / trans-2-decenoyl-[acyl-carrier protein] isomerase: fabA; 3-hydroxyacyl-[acyl-carrier-protein] dehydratase: fabZ.
8. trans-Hex-2-enoyl-[acp] <=> Hexanoyl-[acp]. Hexanoyl-[acp] + NAD+ <=> trans-Hex-2-enoyl-[acp] + NADH + H+ (R04955, EC 1.3.1.9). Catalysed by enoyl-[acyl-carrier protein] reductase / trans-2-enoyl-CoA reductase (NAD+): LPW13_10865.
9. Hexanoyl-[acp] + Malonyl-[acyl-carrier protein] => 3-Oxooctanoyl-[acp]. Hexanoyl-[acp] + Malonyl-[acyl-carrier protein] <=> 3-Oxooctanoyl-[acp] + CO2 + Acyl-carrier protein (R04957, EC 2.3.1.179, 2.3.1.41). Catalysed by 3-oxoacyl-[acyl-carrier-protein] synthase I: fabB; 3-oxoacyl-[acyl-carrier-protein] synthase II: fabF.
10. 3-Oxooctanoyl-[acp] <=> (3R)-3-Hydroxyoctanoyl-[acyl-carrier protein]. (3R)-3-Hydroxyoctanoyl-[acyl-carrier protein] + NADP+ <=> 3-Oxooctanoyl-[acp] + NADPH + H+ (R04536, EC 1.1.1.100). Catalysed by 3-oxoacyl-[acyl-carrier protein] reductase: LPW13_03950, fabG.
11. (3R)-3-Hydroxyoctanoyl-[acyl-carrier protein] <=> trans-Oct-2-enoyl-[acp]. (3R)-3-Hydroxyoctanoyl-[acyl-carrier protein] <=> trans-Oct-2-enoyl-[acp] + H2O (R04537, EC 4.2.1.59). Catalysed by 3-hydroxyacyl-[acyl-carrier protein] dehydratase / trans-2-decenoyl-[acyl-carrier protein] isomerase: fabA; 3-hydroxyacyl-[acyl-carrier-protein] dehydratase: fabZ.
12. trans-Oct-2-enoyl-[acp] <=> Octanoyl-[acp]. Octanoyl-[acp] + NAD+ <=> trans-Oct-2-enoyl-[acp] + NADH + H+ (R04958, EC 1.3.1.9). Catalysed by enoyl-[acyl-carrier protein] reductase / trans-2-enoyl-CoA reductase (NAD+): LPW13_10865.
13. Octanoyl-[acp] + Malonyl-[acyl-carrier protein] => 3-Oxodecanoyl-[acp]. Octanoyl-[acp] + Malonyl-[acyl-carrier protein] <=> 3-Oxodecanoyl-[acp] + CO2 + Acyl-carrier protein (R04960, EC 2.3.1.179, 2.3.1.41). Catalysed by 3-oxoacyl-[acyl-carrier-protein] synthase I: fabB; 3-oxoacyl-[acyl-carrier-protein] synthase II: fabF.
14. 3-Oxodecanoyl-[acp] <=> (3R)-3-Hydroxydecanoyl-[acyl-carrier protein]. (3R)-3-Hydroxydecanoyl-[acyl-carrier protein] + NADP+ <=> 3-Oxodecanoyl-[acp] + NADPH (R04534, EC 1.1.1.100). Catalysed by 3-oxoacyl-[acyl-carrier protein] reductase: LPW13_03950, fabG.
15. (3R)-3-Hydroxydecanoyl-[acyl-carrier protein] <=> trans-Dec-2-enoyl-[acp]. (3R)-3-Hydroxydecanoyl-[acyl-carrier protein] <=> trans-Dec-2-enoyl-[acp] + H2O (R04535, EC 4.2.1.59). Catalysed by 3-hydroxyacyl-[acyl-carrier protein] dehydratase / trans-2-decenoyl-[acyl-carrier protein] isomerase: fabA; 3-hydroxyacyl-[acyl-carrier-protein] dehydratase: fabZ.
16. trans-Dec-2-enoyl-[acp] <=> Decanoyl-[acp]. Decanoyl-[acp] + NAD+ <=> trans-Dec-2-enoyl-[acp] + NADH + H+ (R04961, EC 1.3.1.9). Catalysed by enoyl-[acyl-carrier protein] reductase / trans-2-enoyl-CoA reductase (NAD+): LPW13_10865.
17. Decanoyl-[acp] + Malonyl-[acyl-carrier protein] => 3-Oxododecanoyl-[acp]. Decanoyl-[acp] + Malonyl-[acyl-carrier protein] <=> 3-Oxododecanoyl-[acp] + CO2 + Acyl-carrier protein (R04963, EC 2.3.1.179, 2.3.1.41). Catalysed by 3-oxoacyl-[acyl-carrier-protein] synthase I: fabB; 3-oxoacyl-[acyl-carrier-protein] synthase II: fabF.
18. 3-Oxododecanoyl-[acp] <=> (3R)-3-Hydroxydodecanoyl-[acyl-carrier protein]. (3R)-3-Hydroxydodecanoyl-[acyl-carrier protein] + NADP+ <=> 3-Oxododecanoyl-[acp] + NADPH + H+ (R04964, EC 1.1.1.100). Catalysed by 3-oxoacyl-[acyl-carrier protein] reductase: LPW13_03950, fabG.
19. (3R)-3-Hydroxydodecanoyl-[acyl-carrier protein] <=> trans-Dodec-2-enoyl-[acp]. (3R)-3-Hydroxydodecanoyl-[acyl-carrier protein] <=> trans-Dodec-2-enoyl-[acp] + H2O (R04965, EC 4.2.1.59). Catalysed by 3-hydroxyacyl-[acyl-carrier protein] dehydratase / trans-2-decenoyl-[acyl-carrier protein] isomerase: fabA; 3-hydroxyacyl-[acyl-carrier-protein] dehydratase: fabZ.
20. trans-Dodec-2-enoyl-[acp] <=> Dodecanoyl-[acyl-carrier protein]. Dodecanoyl-[acyl-carrier protein] + NAD+ <=> trans-Dodec-2-enoyl-[acp] + NADH + H+ (R04724, EC 1.3.1.9). Catalysed by enoyl-[acyl-carrier protein] reductase / trans-2-enoyl-CoA reductase (NAD+): LPW13_10865.
21. Dodecanoyl-[acyl-carrier protein] + Malonyl-[acyl-carrier protein] => 3-Oxotetradecanoyl-[acp]. Dodecanoyl-[acyl-carrier protein] + Malonyl-[acyl-carrier protein] <=> 3-Oxotetradecanoyl-[acp] + CO2 + Acyl-carrier protein (R04726, EC 2.3.1.179, 2.3.1.41). Catalysed by 3-oxoacyl-[acyl-carrier-protein] synthase I: fabB; 3-oxoacyl-[acyl-carrier-protein] synthase II: fabF.
22. 3-Oxotetradecanoyl-[acp] <=> (3R)-3-Hydroxytetradecanoyl-[acyl-carrier protein]. (3R)-3-Hydroxytetradecanoyl-[acyl-carrier protein] + NADP+ <=> 3-Oxotetradecanoyl-[acp] + NADPH + H+ (R04566, EC 1.1.1.100). Catalysed by 3-oxoacyl-[acyl-carrier protein] reductase: LPW13_03950, fabG.
23. (3R)-3-Hydroxytetradecanoyl-[acyl-carrier protein] <=> trans-Tetradec-2-enoyl-[acp]. (3R)-3-Hydroxytetradecanoyl-[acyl-carrier protein] <=> trans-Tetradec-2-enoyl-[acp] + H2O (R04568, EC 4.2.1.59). Catalysed by 3-hydroxyacyl-[acyl-carrier protein] dehydratase / trans-2-decenoyl-[acyl-carrier protein] isomerase: fabA; 3-hydroxyacyl-[acyl-carrier-protein] dehydratase: fabZ.
24. trans-Tetradec-2-enoyl-[acp] <=> Tetradecanoyl-[acp]. Tetradecanoyl-[acp] + NAD+ <=> trans-Tetradec-2-enoyl-[acp] + NADH + H+ (R04966, EC 1.3.1.9). Catalysed by enoyl-[acyl-carrier protein] reductase / trans-2-enoyl-CoA reductase (NAD+): LPW13_10865.
25. Tetradecanoyl-[acp] + Malonyl-[acyl-carrier protein] => 3-Oxohexadecanoyl-[acp]. Tetradecanoyl-[acp] + Malonyl-[acyl-carrier protein] <=> 3-Oxohexadecanoyl-[acp] + CO2 + Acyl-carrier protein (R04968, EC 2.3.1.179, 2.3.1.41). Catalysed by 3-oxoacyl-[acyl-carrier-protein] synthase I: fabB; 3-oxoacyl-[acyl-carrier-protein] synthase II: fabF.
26. 3-Oxohexadecanoyl-[acp] <=> (3R)-3-Hydroxypalmitoyl-[acyl-carrier protein]. (3R)-3-Hydroxypalmitoyl-[acyl-carrier protein] + NADP+ <=> 3-Oxohexadecanoyl-[acp] + NADPH + H+ (R04543, EC 1.1.1.100). Catalysed by 3-oxoacyl-[acyl-carrier protein] reductase: LPW13_03950, fabG.
27. (3R)-3-Hydroxypalmitoyl-[acyl-carrier protein] <=> trans-Hexadec-2-enoyl-[acp]. (3R)-3-Hydroxypalmitoyl-[acyl-carrier protein] <=> trans-Hexadec-2-enoyl-[acp] + H2O (R04544, EC 4.2.1.59). Catalysed by 3-hydroxyacyl-[acyl-carrier protein] dehydratase / trans-2-decenoyl-[acyl-carrier protein] isomerase: fabA; 3-hydroxyacyl-[acyl-carrier-protein] dehydratase: fabZ.
28. trans-Hexadec-2-enoyl-[acp] <=> Hexadecanoyl-[acp]. Hexadecanoyl-[acp] + NAD+ <=> trans-Hexadec-2-enoyl-[acp] + NADH + H+ (R04969, EC 1.3.1.9). Catalysed by enoyl-[acyl-carrier protein] reductase / trans-2-enoyl-CoA reductase (NAD+): LPW13_10865.

Fatty acid biosynthesis, initiation (module M00082, complete in this genome)
1. Acetyl-CoA <=> Malonyl-CoA. ATP + Acetyl-CoA + HCO3- <=> ADP + Orthophosphate + Malonyl-CoA (R00742, EC 6.4.1.2). Catalysed by acetyl-CoA carboxylase, biotin carboxylase subunit: accC (LPW13_13405); acetyl-CoA carboxylase carboxyl transferase subunit alpha: LPW13_09720; acetyl-CoA carboxylase carboxyl transferase subunit beta: accD (LPW13_04410); acetyl-CoA carboxylase biotin carboxyl carrier protein: accB (LPW13_13400).
2. Malonyl-CoA => Malonyl-[acyl-carrier protein]. Malonyl-CoA + Acyl-carrier protein <=> CoA + Malonyl-[acyl-carrier protein] (R01626, EC 2.3.1.39). Catalysed by [acyl-carrier-protein] S-malonyltransferase: fabD (LPW13_06815).
3. From the substrate of step 1: Acetyl-CoA => Acetyl-[acyl-carrier protein]. Reaction R01624. No gene is listed for this step.
4. Acetyl-[acyl-carrier protein] + Malonyl-[acyl-carrier protein] => Acetoacetyl-[acp]. Reaction R04355 (fabB, fabF), as in step 1 of module M00083.
- Alternative to steps 3-4: Acetyl-CoA + Malonyl-[acyl-carrier protein] => Acetoacetyl-[acp]. Acetyl-CoA + Malonyl-[acyl-carrier protein] <=> Acetoacetyl-[acp] + CoA + CO2 (R10707, EC 2.3.1.180). Catalysed by acetoacetyl-[acyl-carrier protein] synthase: LPW13_08510.

Further reactions
- Hexadecanoic acid => Palmitoyl-CoA. ATP + Hexadecanoic acid + CoA <=> AMP + Palmitoyl-CoA + Diphosphate (R01280, EC 6.2.1.3). Catalysed by long-chain-fatty-acid---CoA ligase: LPW13_08650.
- Acyl-[acyl-carrier protein] + Malonyl-[acyl-carrier protein] => 3-Oxoacyl-[acyl-carrier protein]. Acyl-[acyl-carrier protein] + Malonyl-[acyl-carrier protein] <=> 3-Oxoacyl-[acyl-carrier protein] + CO2 + Acyl-carrier protein (R02768, EC 2.3.1.179, 2.3.1.41). Catalysed by 3-oxoacyl-[acyl-carrier-protein] synthase I: fabB; 3-oxoacyl-[acyl-carrier-protein] synthase II: fabF.
- 3-Oxoacyl-[acyl-carrier protein] <=> (3R)-3-Hydroxyacyl-[acyl-carrier protein]. (3R)-3-Hydroxyacyl-[acyl-carrier protein] + NADP+ <=> 3-Oxoacyl-[acyl-carrier protein] + NADPH + H+ (R02767, EC 1.1.1.100). Catalysed by 3-oxoacyl-[acyl-carrier protein] reductase: LPW13_03950, fabG.
- (3R)-3-Hydroxyacyl-[acyl-carrier protein] <=> trans-2,3-Dehydroacyl-[acyl-carrier protein]. (3R)-3-Hydroxyacyl-[acyl-carrier protein] <=> trans-2,3-Dehydroacyl-[acyl-carrier protein] + H2O (R10208, EC 4.2.1.59). Catalysed by 3-hydroxyacyl-[acyl-carrier protein] dehydratase / trans-2-decenoyl-[acyl-carrier protein] isomerase: fabA; 3-hydroxyacyl-[acyl-carrier-protein] dehydratase: fabZ.
- trans-2,3-Dehydroacyl-[acyl-carrier protein] <=> Acyl-[acyl-carrier protein]. Acyl-[acyl-carrier protein] + NAD+ <=> trans-2,3-Dehydroacyl-[acyl-carrier protein] + NADH + H+ (R01403, EC 1.3.1.9). Catalysed by enoyl-[acyl-carrier protein] reductase / trans-2-enoyl-CoA reductase (NAD+): LPW13_10865.
- Hexadecanoyl-[acp] + Malonyl-[acyl-carrier protein] => 3-Oxostearoyl-[acp]. Hexadecanoyl-[acp] + Malonyl-[acyl-carrier protein] <=> 3-Oxostearoyl-[acp] + Acyl-carrier protein + CO2 (R07762, EC 2.3.1.179, 2.3.1.41). Catalysed by 3-oxoacyl-[acyl-carrier-protein] synthase I: fabB; 3-oxoacyl-[acyl-carrier-protein] synthase II: fabF.
- 3-Oxostearoyl-[acp] <=> (3R)-3-Hydroxyoctadecanoyl-[acyl-carrier protein]. 3-Oxostearoyl-[acp] + NADPH + H+ <=> (3R)-3-Hydroxyoctadecanoyl-[acyl-carrier protein] + NADP+ (R07763, EC 1.1.1.100). Catalysed by 3-oxoacyl-[acyl-carrier protein] reductase: LPW13_03950, fabG.
- (3R)-3-Hydroxyoctadecanoyl-[acyl-carrier protein] <=> (2E)-Octadecenoyl-[acp]. (3R)-3-Hydroxyoctadecanoyl-[acyl-carrier protein] <=> (2E)-Octadecenoyl-[acp] + H2O (R07764, EC 2.3.1.-, 4.2.1.-). Catalysed by 3-hydroxyacyl-[acyl-carrier-protein] dehydratase: fabZ.
- trans-Dec-2-enoyl-[acp] <=> cis-Dec-3-enoyl-[acp] (R07639, EC 5.3.3.14). Catalysed by 3-hydroxyacyl-[acyl-carrier protein] dehydratase / trans-2-decenoyl-[acyl-carrier protein] isomerase: fabA.
- Long-chain fatty acid => Long-chain acyl-CoA. ATP + Long-chain fatty acid + CoA <=> AMP + Diphosphate + Long-chain acyl-CoA (R00390, EC 6.2.1.3). Catalysed by long-chain-fatty-acid---CoA ligase: LPW13_08650.

Other genes on the map
- acpP (LPW13_06825): acyl carrier protein [K02078]

Modules complete in this genome
- beta-Oxidation, acyl-CoA synthesis (M00086)
- Fatty acid biosynthesis, initiation (M00082)
- Fatty acid biosynthesis, elongation (M00083)
